# Cyanoamino acid metabolism - Caproicibacter fermentans
KEGG pathway cfem00460
Organism: Caproicibacter fermentans (Prokaryotes > Bacteria > Clostridia > Caproicibacter)
The steps and any description are KEGG's general ones. This genome's genes are matched to them by orthology.
Class: Metabolism > Metabolism of other amino acids

[Reactions]
L-Asparagine => L-Aspartate. L-Asparagine + H2O <=> L-Aspartate + Ammonia (R00485, EC 3.5.1.1). Catalysed by L-asparaginase: HCR03_06905.
Dhurrin => (S)-4-Hydroxymandelonitrile. Dhurrin + H2O <=> (S)-4-Hydroxymandelonitrile + beta-D-Glucose (R10035, EC 3.2.1.21). Catalysed by beta-glucosidase: HCR03_08045.
Glycine <=> L-Serine. 5,10-Methylenetetrahydrofolate + Glycine + H2O <=> Tetrahydrofolate + L-Serine (R00945, EC 2.1.2.1). Catalysed by glycine hydroxymethyltransferase: HCR03_03565.
Prunasin => Mandelonitrile. Prunasin + H2O <=> Mandelonitrile + D-Glucose (R02558, EC 3.2.1.21). Catalysed by beta-glucosidase: HCR03_08045.
Amygdalin => Prunasin. Prunasin + D-Glucose <=> Amygdalin + H2O (R02985, EC 3.2.1.21). Catalysed by beta-glucosidase: HCR03_08045.
Lotaustralin => (2R)-2-Hydroxy-2-methylbutanenitrile. Lotaustralin + H2O <=> (2R)-2-Hydroxy-2-methylbutanenitrile + beta-D-Glucose (R10039, EC 3.2.1.21). Catalysed by beta-glucosidase: HCR03_08045.
Linamarin => Acetone cyanohydrin. Linamarin + H2O <=> Acetone cyanohydrin + beta-D-Glucose (R10040, EC 3.2.1.21). Catalysed by beta-glucosidase: HCR03_08045.
